# Biotin metabolism - Polaromonas naphthalenivorans
KEGG pathway pna00780
Organism: Polaromonas naphthalenivorans (Prokaryotes > Bacteria > Betaproteobacteria > Polaromonas)
Projected from a reference pathway through KEGG orthologs, so not all of it need apply to this organism.
Class: Metabolism > Metabolism of cofactors and vitamins

[Pimeloyl-ACP biosynthesis, BioC-BioH pathway, malonyl-ACP => pimeloyl-ACP (module M00572, partly present)]
Step 1: Malonyl-[acyl-carrier protein] => Malonyl-[acp] methyl ester. S-Adenosyl-L-methionine + Malonyl-[acyl-carrier protein] <=> S-Adenosyl-L-homocysteine + Malonyl-[acp] methyl ester (R09543, EC 2.1.1.197). Catalysed by malonyl-CoA O-methyltransferase: Pnap_0876.
Step 2: Malonyl-[acp] methyl ester => 3-Ketoglutaryl-[acp] methyl ester. Malonyl-[acp] methyl ester + Malonyl-[acyl-carrier protein] <=> 3-Ketoglutaryl-[acp] methyl ester + CO2 + Acyl-carrier protein (R10115, EC 2.3.1.179, 2.3.1.41). Catalysed by 3-oxoacyl-[acyl-carrier-protein] synthase I: Pnap_1371; 3-oxoacyl-[acyl-carrier-protein] synthase II: Pnap_2672, Pnap_3070.
Step 3: 3-Ketoglutaryl-[acp] methyl ester => 3-Hydroxyglutaryl-[acp] methyl ester. 3-Ketoglutaryl-[acp] methyl ester + NADPH + H+ <=> 3-Hydroxyglutaryl-[acp] methyl ester + NADP+ (R10116, EC 1.1.1.100). Catalysed by 3-oxoacyl-[acyl-carrier protein] reductase: Pnap_1113, Pnap_1368, Pnap_2307, Pnap_3072, Pnap_3235, Pnap_3989.
Step 4: 3-Hydroxyglutaryl-[acp] methyl ester => Enoylglutaryl-[acp] methyl ester. 3-Hydroxyglutaryl-[acp] methyl ester <=> Enoylglutaryl-[acp] methyl ester + H2O (R10117, EC 4.2.1.59). Catalysed by 3-hydroxyacyl-[acyl-carrier-protein] dehydratase: Pnap_1769.
Step 5: Enoylglutaryl-[acp] methyl ester => Glutaryl-[acp] methyl ester. Enoylglutaryl-[acp] methyl ester + NADPH + H+ <=> Glutaryl-[acp] methyl ester + NADP+ (R10118, EC 1.3.1.10). Catalysed by enoyl-[acyl-carrier protein] reductase I: Pnap_2018, Pnap_3567, Pnap_4525.
Step 6: Glutaryl-[acp] methyl ester => 3-Ketopimeloyl-[acp] methyl ester. Glutaryl-[acp] methyl ester + Malonyl-[acyl-carrier protein] <=> 3-Ketopimeloyl-[acp] methyl ester + CO2 + Acyl-carrier protein (R10119, EC 2.3.1.179, 2.3.1.41). Catalysed by 3-oxoacyl-[acyl-carrier-protein] synthase I: Pnap_1371; 3-oxoacyl-[acyl-carrier-protein] synthase II: Pnap_2672, Pnap_3070.
Step 7: 3-Ketopimeloyl-[acp] methyl ester => 3-Hydroxypimeloyl-[acp] methyl ester. 3-Ketopimeloyl-[acp] methyl ester + NADPH + H+ <=> 3-Hydroxypimeloyl-[acp] methyl ester + NADP+ (R10120, EC 1.1.1.100). Catalysed by 3-oxoacyl-[acyl-carrier protein] reductase: Pnap_1113, Pnap_1368, Pnap_2307, Pnap_3072, Pnap_3235, Pnap_3989.
Step 8: 3-Hydroxypimeloyl-[acp] methyl ester => Enoylpimeloyl-[acp] methyl ester. 3-Hydroxypimeloyl-[acp] methyl ester <=> Enoylpimeloyl-[acp] methyl ester + H2O (R10121, EC 4.2.1.59). Catalysed by 3-hydroxyacyl-[acyl-carrier-protein] dehydratase: Pnap_1769.
Step 9: Enoylpimeloyl-[acp] methyl ester => Pimeloyl-[acyl-carrier protein] methyl ester. Enoylpimeloyl-[acp] methyl ester + NADPH + H+ <=> Pimeloyl-[acyl-carrier protein] methyl ester + NADP+ (R10122, EC 1.3.1.10). Catalysed by enoyl-[acyl-carrier protein] reductase I: Pnap_2018, Pnap_3567, Pnap_4525.
Step 10: Pimeloyl-[acyl-carrier protein] methyl ester => Pimeloyl-[acyl-carrier protein]. Reaction R09725. No gene is listed for this step.

[Biotin biosynthesis, pimeloyl-ACP/CoA => biotin (module M00123, partly present)]
Step 1: Pimeloyl-[acyl-carrier protein] => 8-Amino-7-oxononanoate. Pimeloyl-[acyl-carrier protein] + L-Alanine <=> 8-Amino-7-oxononanoate + Acyl-carrier protein + CO2 (R10124, EC 2.3.1.47). Catalysed by 8-amino-7-oxononanoate synthase: Pnap_4032.
Step 2: New starting compound: Pimeloyl-CoA => 8-Amino-7-oxononanoate. Pimeloyl-CoA + L-Alanine <=> 8-Amino-7-oxononanoate + CoA + CO2 (R03210, EC 2.3.1.47). Catalysed by 8-amino-7-oxononanoate synthase: Pnap_4032.
Step 3: 8-Amino-7-oxononanoate => 7,8-Diaminononanoate. Reaction R03231. No gene is listed for this step.
Step 4: 7,8-Diaminononanoate => Dethiobiotin. ATP + 7,8-Diaminononanoate + CO2 <=> ADP + Orthophosphate + Dethiobiotin (R03182, EC 6.3.3.3). Catalysed by dethiobiotin synthetase: Pnap_4031.
Step 5: Dethiobiotin => Biotin. Dethiobiotin + Sulfur donor + 2 S-Adenosyl-L-methionine + 2 e- + 2 H+ <=> Biotin + 2 L-Methionine + 2 5'-Deoxyadenosine (R01078, EC 2.8.1.6). Catalysed by biotin synthase: Pnap_4030.

[Further reactions]
8-Amino-7-(carboxyamino)nonanoate => Dethiobiotin. 8-Amino-7-(carboxyamino)nonanoate + ATP <=> Dethiobiotin + ADP + Orthophosphate (R12934, EC 6.3.3.3). Catalysed by dethiobiotin synthetase: Pnap_4031.
Biotin => Biotinyl-5'-AMP. ATP + Biotin <=> Diphosphate + Biotinyl-5'-AMP (R01074, EC 6.3.4.15). Catalysed by BirA family transcriptional regulator, biotin operon repressor / biotin---[acetyl-CoA-carboxylase] ligase: Pnap_3965.
Biotinyl-5'-AMP => Holo-[carboxylase]. Biotinyl-5'-AMP + Apo-[carboxylase] <=> AMP + Holo-[carboxylase] (R05145, EC 6.3.4.15). Catalysed by BirA family transcriptional regulator, biotin operon repressor / biotin---[acetyl-CoA-carboxylase] ligase: Pnap_3965.
